Organism: Psittacicella hinzii. Proteins placed by automatic annotation (unreviewed entries).

Member: phosphatidylglycerol--prolipoprotein diacylglyceryl transferase (EC 2.5.1.145). Genes: lgt (CKF54_01385, A0A3A1Y9W5), lgt (CKF58_00820, A0A3A1YQ27)
  L-cysteinyl-[prolipoprotein] + a 1,2-diacyl-sn-glycero-3-phospho-(1'-sn-glycerol) = an S-1,2-diacyl-sn-glyceryl-L-cysteinyl-[prolipoprotein] + sn-glycerol 1-phosphate + H(+) [RHEA:56712]

Pathway: lipoprotein biosynthesis (diacylglyceryl transfer) (protein modification) in Psittacicella hinzii.
